# Dorso-ventral axis formation - Myotis brandtii (Brandt's bat)
KEGG pathway myb04320
Organism: Myotis brandtii (Brandt's bat) (Eukaryotes > Animals > Mammals > Chiroptera)
Genes are placed on KEGG's reference pathway by orthology. The organism may not use every step.
Class: Organismal Systems > Development and regeneration

[Interactions and regulation (reference wiring, genes placed by orthology)]
- EGFR activates GRB2.
- SOS1/SOS2 binds GRB2.
- KRAS binds GRB2.
- KRAS activates BRAF.
- BRAF phosphorylates MAP2K1.
- MAP2K1 phosphorylates MAPK1/MAPK3.
- MAPK1/MAPK3 phosphorylates ETS1.
- MAPK1/MAPK3 inhibits ETV6/ETV7.

[Genes]
- SPIRE1 (102240735): spire [K02098]
- SPIRE2 (102257672): spire [K02098]
- PIWIL1 (102243171): piwi like RNA-mediated gene silencing 1 [K02156]
- PIWIL2 (102256680): piwi like RNA-mediated gene silencing 2 [K02156]
- PIWIL4 (102257897): piwi like RNA-mediated gene silencing 4 [K02156]
- FMN2 (102240256): formin 2 [K02184]
- CPEB3 (102244209): cytoplasmic polyadenylation element binding protein 3 [K02602]
- 102246573: cytoplasmic polyadenylation element-binding protein 4 [K02602]
- CPEB4 (102247011): cytoplasmic polyadenylation element binding protein 4 [K02602]
- CPEB1 (102251454): cytoplasmic polyadenylation element binding protein 1 [K02602]
- CPEB2 (102254039): cytoplasmic polyadenylation element binding protein 2 [K02602]
- ETS1 (102262972): ETS proto-oncogene 1, transcription factor [K02678]
- SOS1 (102252301): SOS Ras/Rac guanine nucleotide exchange factor 1 [K03099]
- SOS2 (102259408): SOS Ras/Rho guanine nucleotide exchange factor 2 [K03099]
- ETV6 (102255487): ETS variant 6 [K03211]
- ETV7 (102260174): ETS variant 7 [K03211]
- EGFR (102257758): epidermal growth factor receptor [K04361; EC 2.7.10.1]
- GRB2 (102241832): growth factor receptor bound protein 2 [K04364]
- BRAF (102260644): B-Raf proto-oncogene, serine/threonine kinase [K04365; EC 2.7.11.1]
- MAP2K1 (102240696): mitogen-activated protein kinase kinase 1 [K04368; EC 2.7.12.2]
- MAPK1 (102245641): mitogen-activated protein kinase 1 [K04371; EC 2.7.11.24]
- MAPK3 (102255250): mitogen-activated protein kinase 3 [K04371; EC 2.7.11.24]
- KRAS (102244940): KRAS proto-oncogene, GTPase [K07827]
- NOTCH2 (102253740): notch 2 [K20994]
- NOTCH3 (102263849): notch 3 [K20995]
- NOTCH4 (102253244): Notch 4 [K20996]
